Organism: Dictyoglomus turgidum DSM 6724. Proteins placed by automatic annotation (unreviewed entries).

Sub-pathway: 2-oxobutanoate from L-threonine
Step 1 of 1: L-serine ammonia-lyase (EC 4.3.1.17). Genes: Dtur_1494 (B8E131)
  L-serine = pyruvate + NH4(+) [RHEA:19169]

Sub-pathway: 2-oxobutanoate from pyruvate
Step 1 of 3: (R)-citramalate synthase (EC 2.3.3.21). Genes: Dtur_1194 (B8E2X3)
  pyruvate + acetyl-CoA + H2O = (3R)-citramalate + CoA + H(+) [RHEA:19045]

Sub-pathway: L-isoleucine from 2-oxobutanoate
Step 1 of 4: acetolactate synthase (EC 2.2.1.6). Genes: Dtur_1187 (B8E2W6), Dtur_1188 (B8E2W7)
  2 pyruvate + H(+) = (2S)-2-acetolactate + CO2 [RHEA:25249]
Step 3 of 4: dihydroxy-acid dehydratase (EC 4.2.1.9). Genes: ilvD (Dtur_1755, B8E3F3)
  (2R,3R)-2,3-dihydroxy-3-methylpentanoate = (S)-3-methyl-2-oxopentanoate + H2O [RHEA:27694]
  (2R)-2,3-dihydroxy-3-methylbutanoate = 3-methyl-2-oxobutanoate + H2O [RHEA:24809]
Step 4 of 4: branched-chain-amino-acid transaminase (EC 2.6.1.42). Genes: ilvE (Dtur_1364, B8E0J3)
  L-isoleucine + 2-oxoglutarate = (S)-3-methyl-2-oxopentanoate + L-glutamate [RHEA:24801]
  L-valine + 2-oxoglutarate = 3-methyl-2-oxobutanoate + L-glutamate [RHEA:24813]
  L-leucine + 2-oxoglutarate = 4-methyl-2-oxopentanoate + L-glutamate [RHEA:18321]

Pathway: L-isoleucine biosynthesis (amino-acid biosynthesis) in Dictyoglomus turgidum DSM 6724.
